A KEGG organism pathway
Organism: Cryptococcus tetragattii (Eukaryotes > Fungi > Basidiomycetes > Tremellomycetes)
Projected from a reference pathway through KEGG orthologs, so not all of it need apply to this organism.

Reactions
* Dolichyl phosphate D-mannose + [Protein]-L-serine => (Man)1 (Ser/Thr)1. Dolichyl phosphate D-mannose + [Protein]-L-serine <=> Dolichyl phosphate + G13027 (R07620, EC 2.4.1.109). Catalysed by dolichyl-phosphate-mannose-protein mannosyltransferase: I308_100310 (91987168), I308_105378 (91992233), I308_105543 (91992398).

Name of this pathway: Mannose type O-glycan biosynthesis - Cryptococcus tetragattii
KEGG pathway cteg00515
Class: Metabolism > Glycan biosynthesis and metabolism
